Organism: Mesobacillus persicus. Proteins placed by automatic annotation (unreviewed entries).

Sub-pathway: N(2)-acetyl-L-ornithine from L-glutamate
Step 1 of 4: amino-acid N-acetyltransferase (EC 2.3.1.1); glutamate N-acetyltransferase (EC 2.3.1.35). Genes: argJ (SAMN05192533_109160, A0A1H8E6Q1)
  L-glutamate + acetyl-CoA = N-acetyl-L-glutamate + CoA + H(+) [RHEA:24292]
  N(2)-acetyl-L-ornithine + L-glutamate = N-acetyl-L-glutamate + L-ornithine [RHEA:15349]
Step 2 of 4: acetylglutamate kinase (EC 2.7.2.8). Genes: argB (SAMN05192533_109161, A0A1H8E4L2)
  N-acetyl-L-glutamate + ATP = N-acetyl-L-glutamyl 5-phosphate + ADP [RHEA:14629]
Step 3 of 4: N-acetyl-gamma-glutamyl-phosphate reductase (EC 1.2.1.38). Genes: argC (SAMN05192533_109159, A0A1H8E4M3)
  N-acetyl-L-glutamate 5-semialdehyde + phosphate + NADP(+) = N-acetyl-L-glutamyl 5-phosphate + NADPH + H(+) [RHEA:21588]
Step 4 of 4: acetylornithine transaminase (EC 2.6.1.11). Genes: argD (SAMN05192533_109162, A0A1H8E6X3)
  N(2)-acetyl-L-ornithine + 2-oxoglutarate = N-acetyl-L-glutamate 5-semialdehyde + L-glutamate [RHEA:18049]

Sub-pathway: carbamoyl phosphate from bicarbonate
Step 1 of 1: carbamoyl-phosphate synthase (glutamine-hydrolyzing) (EC 6.3.5.5). Genes: carA (SAMN05192533_10322, A0A1H7YLE8), carA (SAMN05192533_109163, A0A1H8E582)
  hydrogencarbonate + L-glutamine + 2 ATP + H2O = carbamoyl phosphate + L-glutamate + 2 ADP + phosphate + 2 H(+) [RHEA:18633]
  L-glutamine + H2O = L-glutamate + NH4(+) [RHEA:15889]
Step 1 of 1: carbamoyl-phosphate synthase (glutamine-hydrolyzing) (EC 6.3.5.5); carbamoyl-phosphate synthase (ammonia) (EC 6.3.4.16). Genes: carB (SAMN05192533_10323, A0A1H7YLW0), carB (SAMN05192533_109164, A0A1H8E595)
  hydrogencarbonate + L-glutamine + 2 ATP + H2O = carbamoyl phosphate + L-glutamate + 2 ADP + phosphate + 2 H(+) [RHEA:18633]
  hydrogencarbonate + NH4(+) + 2 ATP = carbamoyl phosphate + 2 ADP + phosphate + 2 H(+) [RHEA:18029]

Sub-pathway: L-arginine from L-ornithine and carbamoyl phosphate
Step 2 of 3: argininosuccinate synthase (EC 6.3.4.5). Genes: argG (SAMN05192533_102401, A0A1H7XW06)
  L-citrulline + L-aspartate + ATP = 2-(N(omega)-L-arginino)succinate + AMP + diphosphate + H(+) [RHEA:10932]
Step 3 of 3: argininosuccinate lyase (EC 4.3.2.1). Genes: argH (SAMN05192533_102400, A0A1H7XYC5)
  2-(N(omega)-L-arginino)succinate = fumarate + L-arginine [RHEA:24020]

Not placed at a step:
Other members. Genes: argR (SAMN05192533_106237, A0A1H8C0K7)

Pathway: L-arginine biosynthesis (amino-acid biosynthesis) in Mesobacillus persicus.
